Protein lipoylation via endogenous pathway in Puccinia graminis f. sp. tritici

Class: Protein modification. Proteins placed by automatic annotation (unreviewed entries).

Sub-pathway: protein N(6)-(lipoyl)lysine from octanoyl-[acyl-carrier-protein]
Step 2 of 2: lipoyl synthase (EC 2.8.1.8). Genes: PGT21_010359 (A0A5B0LT04), PGT21_021375 (A0A5B0R159)
  [[Fe-S] cluster scaffold protein carrying a second [4Fe-4S](2+) cluster] + N(6)-octanoyl-L-lysyl-[protein] + 2 oxidized [2Fe-2S]-[ferredoxin] + 2 S-adenosyl-L-methionine + 4 H(+) = [[Fe-S] cluster scaffold protein] + N(6)-[(R)-dihydrolipoyl]-L-lysyl-[protein] + 4 Fe(3+) + 2 hydrogen sulfide + 2 5'-deoxyadenosine + 2 L-methionine + 2 reduced [2Fe-2S]-[ferredoxin] [RHEA:16585]

Not placed at a step:
Other members. Genes: PGT21_001995 (A0A5B0LJI5), PGT21_001830 (A0A5B0RSL0)
